Organism: Chara braunii
Source: MapMan bin assignment (PLAZA 5.0)

Genes assigned to this bin (3):
- CBR_g8951
- CBR_g4741
- CBR_g23790

MapMan bin: Protein homeostasis > ubiquitin-proteasome system > ubiquitin-fold protein conjugation > ubiquitin conjugation (ubiquitylation) > ubiquitin-ligase E3 activities > HECT-type E3 ligase activities > monomeric E3 ubiquitin ligase (HECT)
Identifier: 19.2.2.1.4.1.1
Parent bin: Protein homeostasis > ubiquitin-proteasome system > ubiquitin-fold protein conjugation > ubiquitin conjugation (ubiquitylation) > ubiquitin-ligase E3 activities > HECT-type E3 ligase activities
